A KEGG organism pathway
Organism: Bacillus pacificus (Prokaryotes > Bacteria > Bacilli > Bacillus)
The steps and any description are KEGG's general ones. This genome's genes are matched to them by orthology.
Only part of this genome's gene assignments is listed here.

Interactions and regulation (reference wiring, genes placed by orthology):
- Key: -> activation, -| inhibition, => induced expression, =| repressed expression, --- binding, -+- dissociation, ..> indirect effect, -/- lost interaction, ... state change.
- Sulfate/Thiosulfate is linked to the complex of LMD38_20965 [cysA] + cysW + cysT (relation type not given)
- Orthophosphate is linked to the complex of pstB + pstA + pstC (relation type not given)
- Orthophosphoric monoester is linked to the complex of phnC + phnE (relation type not given)
- Alkanesulfonate is linked to the complex of LMD38_12495 [ssuB] + LMD38_12505 [ssuC] + LMD38_12500 [ssuA] (relation type not given)
- 4-Amino-5-hydroxymethyl-2-methylpyrimidine/N-Formyl-4-amino-5-aminomethyl-2-methylpyrimidine is linked to the complex of LMD38_22305 [thiZ] + LMD38_22300 [thiX] (relation type not given)
- L-Aspartate/L-Glutamate/L-Glutamine is linked to the complex of glnH + LMD38_22855 [peb1B]/LMD38_22860 [peb1B] + LMD38_22870 [peb1C] (relation type not given)
- Spermidine/Putrescine is linked to the complex of potA + potB + potC + potD (relation type not given)
- Fe3+ is linked to the complex of LMD38_17925 [afuC]/LMD38_19735 [afuC] + LMD38_19730 [afuB] + LMD38_00590 [afuA] (relation type not given)
- Molybdate is linked to the complex of modB + modA (relation type not given)
- L-Cystine is linked to LMD38_21715 [tcyC] (relation type not given)
- L-Arginine/L-Lysine/L-Histidine is linked to LMD38_06315 [artR] (relation type not given)
- S-Methyl-L-cysteine is linked to LMD38_09480 [yxeM] (relation type not given)
- Maltose/Maltodextrin is linked to ugpC (relation type not given)
- Betaine/Choline/L-Proline is linked to the complex of LMD38_13130 [proV] + LMD38_13135 [proW] (relation type not given)
- Betaine/Choline/L-Proline is linked to LMD38_15350 [opuA] (relation type not given)
- Galactose oligosaccharide/Cyclomaltodextrin/Maltodextrin is linked to the complex of ugpC + malD + malC (relation type not given)
- Melibiose/Raffinose/Isomaltotriose is linked to ugpC (relation type not given)
- Mannitol/D-Sorbitol is linked to ugpC (relation type not given)
- D-Methionine is linked to the complex of LMD38_24340 [metI] + LMD38_24335 [metQ] (relation type not given)
- Sucrose/Maltose/alpha,alpha-Trehalose is linked to ugpC (relation type not given)
- Oligopeptide is linked to LMD38_12845 [oppA] (relation type not given)
- N-Acetyl-D-glucosamine is linked to LMD38_16595 [ngcF] (relation type not given)
- Cellobiose is linked to ugpC (relation type not given)
- alpha-1,5-L-Arabinobiose/alpha-1,5-L-Arabinotriose/alpha-1,5-L-Arabinotetraose is linked to ugpC (relation type not given)
- Chitobiose is linked to ugpC (relation type not given)
- D-Glucose/D-Mannose is linked to ugpC (relation type not given)
- Zinc cation is linked to the complex of LMD38_05570 [znuC] + LMD38_05575 [znuB] + LMD38_16440 [znuA] (relation type not given)
- AI-2/D-Ribose/D-Xylose is linked to the complex of LMD38_11270 [rbsA] + rbsB/LMD38_11280 [rbsB] (relation type not given)
- Biotin is linked to LMD38_02255 [bioY] (relation type not given)
- AI-2 is linked to lsrB (relation type not given)
- Biotin is linked to LMD38_02255 [bioY] (relation type not given)
- sn-Glycerol 3-phosphate is linked to ugpC (relation type not given)

Genes:
- LMD38_13130: glycine betaine/L-proline ABC transporter ATP-binding protein [K02000; EC 7.6.2.9]
- LMD38_13135: proline/glycine betaine ABC transporter permease [K02001]
- LMD38_17925: ABC transporter ATP-binding protein [K02010; EC 7.2.2.7]
- LMD38_19735: putative 2-aminoethylphosphonate ABC transporter ATP-binding protein [K02010; EC 7.2.2.7]
- LMD38_19730: putative 2-aminoethylphosphonate ABC transporter permease subunit [K02011]
- LMD38_00590: ABC transporter substrate-binding protein [K02012]
- modB (LMD38_25025): molybdate transport system permease protein [K02018]
- modA (LMD38_25020): molybdate transport system substrate-binding protein [K02020]
- pstB (LMD38_05635): phosphate ABC transporter ATP-binding protein [K02036; EC 7.3.2.1]
- pstC (LMD38_05625): phosphate transport system permease protein [K02037]
- pstC (LMD38_22470): phosphate transport system permease protein [K02037]
- pstA (LMD38_05630): phosphate transport system permease protein [K02038]
- pstA (LMD38_22465): phosphate transport system permease protein [K02038]
- phnC (LMD38_08655): phosphonate ABC transporter ATP-binding protein [K02041; EC 7.3.2.2]
- phnE (LMD38_08660): phosphonate transport system permease protein [K02042]
- phnE (LMD38_08665): phosphonate transport system permease protein [K02042]
- LMD38_20965: sulfate/molybdate ABC transporter ATP-binding protein [K02045; EC 7.3.2.3]
- cysT (LMD38_20975): sulfate ABC transporter permease subunit CysT [K02046]
- cysW (LMD38_20970): sulfate ABC transporter permease subunit CysW [K02047]
- LMD38_24340: ABC transporter permease [K02072]
- LMD38_24335: MetQ/NlpA family ABC transporter substrate-binding protein [K02073]
- LMD38_02255: biotin transporter BioY [K03523]
- ugpC (LMD38_23220): sn-glycerol-3-phosphate ABC transporter ATP-binding protein UgpC [K05816; EC 7.6.2.10]
- LMD38_15350: ABC transporter ATP-binding protein [K05847; EC 7.6.2.9]
- rbsD (LMD38_22735): D-ribose pyranase [K06726; EC 5.4.99.62]
- ftsX (LMD38_01005): cell division transport system permease protein [K09811]
- ftsE (LMD38_01000): cell division transport system ATP-binding protein [K09812]
- LMD38_16440: metal ABC transporter substrate-binding protein [K09815]
- LMD38_05575: metal ABC transporter permease [K09816]
- LMD38_05570: metal ABC transporter ATP-binding protein [K09817; EC 7.2.2.20]
- LMD38_21715: amino acid ABC transporter ATP-binding protein [K10010; EC 7.4.2.1]
- glnH (LMD38_22865): aspartate/glutamate/glutamine transport system substrate-binding protein [K10039]
- LMD38_22855: amino acid ABC transporter permease [K10040]
- LMD38_22860: amino acid ABC transporter permease [K10040]
- LMD38_22870: amino acid ABC transporter ATP-binding protein [K10041; EC 7.4.2.1]
- ugpC (LMD38_07025): multiple sugar transport system ATP-binding protein [K10112; EC 7.5.2.-]
- ugpC (LMD38_16615): multiple sugar transport system ATP-binding protein [K10112; EC 7.5.2.-]
- ugpC (LMD38_17540): multiple sugar transport system ATP-binding protein [K10112; EC 7.5.2.-]
- LMD38_16595: sugar ABC transporter permease [K10201]
- LMD38_11280: ABC transporter substrate-binding protein [K10439]
- rbsB (LMD38_22710): ribose ABC transporter substrate-binding protein RbsB [K10439]
- LMD38_11270: sugar ABC transporter ATP-binding protein [K10441; EC 7.5.2.7]
- lsrB (LMD38_12240): AI-2 transport system substrate-binding protein [K10555]
- potD (LMD38_19905): spermidine/putrescine transport system substrate-binding protein [K11069]
- potC (LMD38_19910): spermidine/putrescine transport system permease protein [K11070]
- potB (LMD38_19915): spermidine/putrescine transport system permease protein [K11071]
- potA (LMD38_19920): spermidine/putrescine ABC transporter ATP-binding protein PotA [K11072; EC 7.6.2.11]
- LMD38_12500: aliphatic sulfonate ABC transporter substrate-binding protein [K15553]
- LMD38_12505: ABC transporter permease [K15554]
- LMD38_12495: ABC transporter ATP-binding protein [K15555; EC 7.6.2.14]
- LMD38_12845: peptide ABC transporter substrate-binding protein [K15580]
- LMD38_22300: ABC transporter permease [K15599]
- LMD38_22305: ABC transporter ATP-binding protein [K15600]
- malC (LMD38_07045): arabinogalactan oligomer / maltooligosaccharide transport system permease protein [K15771]
- malD (LMD38_07050): arabinogalactan oligomer / maltooligosaccharide transport system permease protein [K15772]
- cydC (LMD38_16885): ATP-binding cassette, subfamily C, bacterial CydC [K16012]
- cydD (LMD38_16890): ATP-binding cassette, subfamily C, bacterial CydD [K16013]
- LMD38_06675: ABC-2 transporter permease [K16919]
- LMD38_09480: amino acid ABC transporter substrate-binding protein [K16961]
- LMD38_16810: ABC transporter ATP-binding protein/permease [K18104; EC 7.6.2.2]
- abc-f (LMD38_01030): macrolide transport system ATP-binding/permease protein [K18231]
- abc-f (LMD38_14080): macrolide transport system ATP-binding/permease protein [K18231]
- LMD38_09730: ABC transporter ATP-binding protein [K20459]
- LMD38_06315: amino acid ABC transporter ATP-binding protein [K23060; EC 7.4.2.1]
- LMD38_20980: sulfate ABC transporter substrate-binding protein [K23163]

Name of this pathway: ABC transporters - Bacillus pacificus
KEGG pathway bpac02010
Class: Environmental Information Processing > Membrane transport
